Lipopolysaccharide biosynthesis in Flagellimonas meridianipacifica

Class: Bacterial outer membrane biogenesis. Proteins placed by automatic annotation (unreviewed entries).

Member: 3-deoxy-8-phosphooctulonate synthase (EC 2.5.1.55). Genes: CLV81_2259 (A0A2T0M8R6)
  D-arabinose 5-phosphate + phosphoenolpyruvate + H2O = 3-deoxy-alpha-D-manno-2-octulosonate-8-phosphate + phosphate [RHEA:14053]
